# Integrated stress response (ISR) signaling pathway - Candidatus Endomicrobiellum trichonymphae Rs-D17 genomovar Ri2008
KEGG pathway rsd04156
Organism: Candidatus Endomicrobiellum trichonymphae Rs-D17 genomovar Ri2008 (Prokaryotes > Bacteria > Elusimicrobiota > Endomicrobiellum)
Genes are placed on KEGG's reference pathway by orthology. The organism may not use every step.
Only part of this genome's gene assignments is listed here.
Class: Cellular Processes > Cell growth and death

Genes
TGRD_354: putative N-acetyltransferase [K04043]
TGRD_666: chorismate mutase/prephenate dehydratase [K04077; EC 5.6.1.7]
TGRD_677: IMP dehydrogenase [K04077; EC 5.6.1.7]
